Organism: Cellulomonas algicola. Proteins placed by automatic annotation (unreviewed entries).

Sub-pathway: chorismate from D-erythrose 4-phosphate and phosphoenolpyruvate
Step 1 of 7: 3-deoxy-7-phosphoheptulonate synthase (EC 2.5.1.54). Genes: CTKZ_28510 (A0A401V2Z7)
  D-erythrose 4-phosphate + phosphoenolpyruvate + H2O = 7-phospho-2-dehydro-3-deoxy-D-arabino-heptonate + phosphate [RHEA:14717]
Step 2 of 7: 3-dehydroquinate synthase (EC 4.2.3.4). Genes: aroB (CTKZ_29940, A0A401V3F2)
  7-phospho-2-dehydro-3-deoxy-D-arabino-heptonate = 3-dehydroquinate + phosphate [RHEA:21968]
Step 3 of 7: 3-dehydroquinate dehydratase (EC 4.2.1.10). Genes: aroQ (CTKZ_29930, A0A401V3H9)
  3-dehydroquinate = 3-dehydroshikimate + H2O [RHEA:21096]
Step 5 of 7: shikimate kinase (EC 2.7.1.71). Genes: aroK (CTKZ_29950, A0A401V3E6)
  shikimate + ATP = 3-phosphoshikimate + ADP + H(+) [RHEA:13121]
Step 6 of 7: 3-phosphoshikimate 1-carboxyvinyltransferase (EC 2.5.1.19). Genes: aroA1 (CTKZ_16650, A0A401UZI1)
  3-phosphoshikimate + phosphoenolpyruvate = 5-O-(1-carboxyvinyl)-3-phosphoshikimate + phosphate [RHEA:21256]
Step 7 of 7: chorismate synthase (EC 4.2.3.5). Genes: aroC (CTKZ_29960, A0A401V3F4)
  5-O-(1-carboxyvinyl)-3-phosphoshikimate = chorismate + phosphate [RHEA:21020]

Pathway: chorismate biosynthesis (metabolic intermediate biosynthesis) in Cellulomonas algicola.
